ecModel (Yeast-Species-GEMs, ec_Lachancea_fermentati_GEM): Ubiquinone and other terpenoid-quinone biosynthesis
Organism: Lachancea fermentati
13 reactions and 11 genes.

1. 2-hexaprenyl-6-methoxyphenol monooxygenase (No1)
   2-hexaprenyl-6-methoxyphenol [mitochondrion] + oxygen [mitochondrion] + 1.4029e-05 prot_A0A1G4M7K3 [cytoplasm] + 1.4029e-05 prot_A0A1G4M9J8 [cytoplasm] + 1.4029e-05 prot_A0A1G4MCX0 [cytoplasm] + 1.4029e-05 prot_A0A1G4MES3 [cytoplasm] + 1.4029e-05 prot_A0A1G4MGY1 [cytoplasm] + 1.4029e-05 prot_A0A1G4MHI6 [cytoplasm] + 1.4029e-05 prot_A0A1G4MJP0 [cytoplasm] => 2-hexaprenyl-6-methoxy-1,4-benzoquinone [mitochondrion] + H2O [mitochondrion]
   Genes: COQ4 [A0A1G4MJP0_LACFM] and COQ8 [A0A1G4M9J8_LACFM] and COQ6 [A0A1G4MGY1_LACFM] and COQ9 [A0A1G4M7K3_LACFM] and COQ5 [A0A1G4MHI6_LACFM] and COQ3 [A0A1G4MCX0_LACFM] and CAT5 [A0A1G4MES3_LACFM]

2. 2-hexaprenyl-6-methoxy-1,4-benzoquinone methyltransferase (No1)
   2-hexaprenyl-6-methoxy-1,4-benzoquinone [mitochondrion] + S-adenosyl-L-methionine [mitochondrion] + 3.9683e-05 prot_A0A1G4M7K3 [cytoplasm] + 3.9683e-05 prot_A0A1G4M9J8 [cytoplasm] + 3.9683e-05 prot_A0A1G4MCX0 [cytoplasm] + 3.9683e-05 prot_A0A1G4MES3 [cytoplasm] + 3.9683e-05 prot_A0A1G4MGY1 [cytoplasm] + 3.9683e-05 prot_A0A1G4MHI6 [cytoplasm] + 3.9683e-05 prot_A0A1G4MJP0 [cytoplasm] => 2-hexaprenyl-6-methoxy-3-methyl-1,4-benzoquinone [mitochondrion] + H+ [mitochondrion] + S-adenosyl-L-homocysteine [mitochondrion]
   Genes: COQ4 [A0A1G4MJP0_LACFM] and COQ8 [A0A1G4M9J8_LACFM] and COQ6 [A0A1G4MGY1_LACFM] and COQ9 [A0A1G4M7K3_LACFM] and COQ5 [A0A1G4MHI6_LACFM] and COQ3 [A0A1G4MCX0_LACFM] and CAT5 [A0A1G4MES3_LACFM]

3. quinone oxidoreductase (No1)
   2-hexaprenyl-6-methoxy-3-methyl-1,4-benzoquinone [mitochondrion] + H+ [mitochondrion] + NADH [mitochondrion] + oxygen [mitochondrion] + 0.00020425 prot_A0A1G4M7K3 [cytoplasm] + 0.00020425 prot_A0A1G4M9J8 [cytoplasm] + 0.00020425 prot_A0A1G4MCX0 [cytoplasm] + 0.00020425 prot_A0A1G4MES3 [cytoplasm] + 0.00020425 prot_A0A1G4MGY1 [cytoplasm] + 0.00020425 prot_A0A1G4MHI6 [cytoplasm] + 0.00020425 prot_A0A1G4MJP0 [cytoplasm] => 2-hexaprenyl-5-hydroxy-6-methoxy-3-methyl-1,4-benzoquinone [mitochondrion] + H2O [mitochondrion] + NAD [mitochondrion]
   Genes: COQ4 [A0A1G4MJP0_LACFM] and COQ8 [A0A1G4M9J8_LACFM] and COQ6 [A0A1G4MGY1_LACFM] and COQ9 [A0A1G4M7K3_LACFM] and COQ5 [A0A1G4MHI6_LACFM] and COQ3 [A0A1G4MCX0_LACFM] and CAT5 [A0A1G4MES3_LACFM]

4. hexaprenyldihydroxybenzoate methyltransferase (No1)
   2-hexaprenyl-5-hydroxy-6-methoxy-3-methyl-1,4-benzoquinone [mitochondrion] + H+ [mitochondrion] + S-adenosyl-L-methionine [mitochondrion] + 3.9683e-05 prot_A0A1G4M7K3 [cytoplasm] + 3.9683e-05 prot_A0A1G4M9J8 [cytoplasm] + 3.9683e-05 prot_A0A1G4MCX0 [cytoplasm] + 3.9683e-05 prot_A0A1G4MES3 [cytoplasm] + 3.9683e-05 prot_A0A1G4MGY1 [cytoplasm] + 3.9683e-05 prot_A0A1G4MHI6 [cytoplasm] + 3.9683e-05 prot_A0A1G4MJP0 [cytoplasm] => S-adenosyl-L-homocysteine [mitochondrion] + ubiquinol-6 [mitochondrion]
   Genes: COQ4 [A0A1G4MJP0_LACFM] and COQ8 [A0A1G4M9J8_LACFM] and COQ6 [A0A1G4MGY1_LACFM] and COQ9 [A0A1G4M7K3_LACFM] and COQ5 [A0A1G4MHI6_LACFM] and COQ3 [A0A1G4MCX0_LACFM] and CAT5 [A0A1G4MES3_LACFM]

5. hydroxybenzoate octaprenyltransferase (No1)
   4-hydroxybenzoate [mitochondrion] + hexaprenyl diphosphate [mitochondrion] + 0.036619 prot_A0A1G4M8U6 [cytoplasm] => 3-hexaprenyl-4-hydroxybenzoic acid [mitochondrion] + diphosphate [mitochondrion]
   Genes: COQ2 [A0A1G4M8U6_LACFM]

6. S-adenosyl-L-methionine:3-hexaprenyl-4,5-dihydroxylate O-methyltransferase (No1)
   3-hexaprenyl-4,5-dihydroxybenzoic acid [mitochondrion] + S-adenosyl-L-methionine [mitochondrion] + 3.9683e-05 prot_A0A1G4M7K3 [cytoplasm] + 3.9683e-05 prot_A0A1G4M9J8 [cytoplasm] + 3.9683e-05 prot_A0A1G4MCX0 [cytoplasm] + 3.9683e-05 prot_A0A1G4MES3 [cytoplasm] + 3.9683e-05 prot_A0A1G4MGY1 [cytoplasm] + 3.9683e-05 prot_A0A1G4MHI6 [cytoplasm] + 3.9683e-05 prot_A0A1G4MJP0 [cytoplasm] => 3-hexaprenyl-4-hydroxy-5-methoxybenzoic acid [mitochondrion] + H+ [mitochondrion] + S-adenosyl-L-homocysteine [mitochondrion]
   Genes: COQ4 [A0A1G4MJP0_LACFM] and COQ8 [A0A1G4M9J8_LACFM] and COQ6 [A0A1G4MGY1_LACFM] and COQ9 [A0A1G4M7K3_LACFM] and COQ5 [A0A1G4MHI6_LACFM] and COQ3 [A0A1G4MCX0_LACFM] and CAT5 [A0A1G4MES3_LACFM]

7. 2-aminoadipate transaminase, EC 2.6.1.39, 2.6.1.57, 2.6.1.7
   2-oxoadipic acid + L-glutamate => 2-oxoglutarate + L-2-aminoadipate  (cytoplasm)
   Genes: YER152C [A0A1G4MKC8_LACFM] or ARO8 [A0A1G4MG74_LACFM] or BNA3 [A0A1G4MF37_LACFM]

8. phenylalanine transaminase, EC 2.6.1.39, 2.6.1.57
   2-oxoglutarate + L-phenylalanine => keto-phenylpyruvate + L-glutamate  (cytoplasm)
   Genes: ARO8 [A0A1G4MG74_LACFM]

9. phenylalanine transaminase (reversible), EC 2.6.1.39, 2.6.1.57
   keto-phenylpyruvate + L-glutamate => 2-oxoglutarate + L-phenylalanine  (cytoplasm)
   Genes: ARO8 [A0A1G4MG74_LACFM]

10. tryptophan transaminase, EC 2.6.1.39, 2.6.1.57
   2-oxoglutarate + L-tryptophan => indole-3-pyruvate + L-glutamate  (cytoplasm)
   Genes: ARO8 [A0A1G4MG74_LACFM]

11. tyrosine transaminase, EC 2.6.1.39, 2.6.1.57
   3-(4-hydroxyphenyl)pyruvate + L-glutamate => 2-oxoglutarate + L-tyrosine  (cytoplasm)
   Genes: ARO8 [A0A1G4MG74_LACFM]

12. 2-aminoadipate transaminase (reversible), EC 2.6.1.39, 2.6.1.57, 2.6.1.7
   2-oxoglutarate + L-2-aminoadipate => 2-oxoadipic acid + L-glutamate  (cytoplasm)
   Genes: YER152C [A0A1G4MKC8_LACFM] or ARO8 [A0A1G4MG74_LACFM] or BNA3 [A0A1G4MF37_LACFM]

13. tyrosine transaminase (reversible), EC 2.6.1.39, 2.6.1.57
   2-oxoglutarate + L-tyrosine => 3-(4-hydroxyphenyl)pyruvate + L-glutamate  (cytoplasm)
   Genes: ARO8 [A0A1G4MG74_LACFM]